Coenzyme F420 biosynthesis in Mycolicibacterium hodleri

Class: Cofactor biosynthesis. Proteins placed by automatic annotation (unreviewed entries).

Member: phosphoenolpyruvate guanylyltransferase (EC 2.7.7.105). Genes: cofC (D8S82_21250, A0A544VX89)
  phosphoenolpyruvate + GTP + H(+) = enolpyruvoyl-2-diphospho-5'-guanosine + diphosphate [RHEA:30519]
Other members. Genes: EAH80_13445 (A0A502E9Y8), EAH80_13440 (A0A502EB14), D8S82_05180 (A0A544W5S2), D8S82_05175 (A0A544W5S9)
